One subsystem of AGORA2 Rhodococcus equi 103S, a genome-scale metabolic model of Rhodococcus equi 103S, version 2.01: 8 reactions and 16 genes.

- Acetyl-CoA + L-glutamate => N-acetyl-L-glutamate(2-) + Coenzyme A + proton in the cytosol. N-acetylglutamate synthase (EC 2.3.1.1), encoded by 685727.3.2487_19_1.peg or 685727.3.2487_19_1.peg.
- N(2)-acetyl-L-ornithine + Water <=> Acetate + Ornithine in the cytosol. Acetylornithine deacetylase, reversible (EC 3.5.1.14, 3.5.1.16), encoded by 685727.3.1778.peg or 685727.3.2485.peg.
- L-arginine + Glycine <=> guanidinoacetic acid + Ornithine in the cytosol. Glycine Amidinotransferase, Cytosolic (EC 2.1.4.1), encoded by REQ_RS10855 or WP_037085285.1.
- Carbamoyl phosphate + Ornithine <=> L-citrulline + proton + hydrogenphosphate in the cytosol. ornithine carbamoyltransferase (EC 2.1.3.3), encoded by 685727.3.2484_21.peg.
- proton + Ornithine => Carbon dioxide + Putrescine in the cytosol. Ornithine Decarboxylase (EC 4.1.1.17), encoded by (WP_013416253.1 or REQ_RS12925) or (REQ_RS08510 or WP_013415629.1 or REQ_RS15020 or WP_013416557.1).
- S-Adenosylmethioninamine + Putrescine => 5-Methylthioadenosine + proton + Spermidine in the cytosol. Spermidine Synthase (EC 2.5.1.16), encoded by REQ_RS14125 or WP_013416438.1 or WP_013415524.1.
- 2-acetamido-5-oxopentanoate + Nicotinamide adenine dinucleotide phosphate + hydrogenphosphate <=> N-acetyl-L-gamma-glutamyl phosphate(3-) + proton + Nicotinamide adenine dinucleotide phosphate - reduced in the cytosol. N-acetyl-g-glutamyl-phosphate reductase (EC 1.2.1.38), encoded by 685727.3.2486.peg.
- L-Glutamate 5-semialdehyde => 1-Pyrroline-5-carboxylate + Water + proton in the cytosol. L-Glutamate 5-Semialdehyde Dehydratase (Spontaneous), no gene assigned.

Genes: 685727.3.2487_19_1.peg, 685727.3.1778.peg, 685727.3.2485.peg, 685727.3.2486.peg, REQ_RS10855, WP_037085285.1, 685727.3.2484_21.peg, WP_013416253.1, REQ_RS12925, REQ_RS08510, WP_013415629.1, REQ_RS15020, WP_013416557.1, REQ_RS14125, WP_013416438.1, WP_013415524.1

Subsystem: Urea cycle